L-isoleucine biosynthesis in Aeromonas dhakensis

Class: Amino-acid biosynthesis. Proteins placed by automatic annotation (unreviewed entries).

Sub-pathway: 2-oxobutanoate from L-threonine
Step 1 of 1: threonine ammonia-lyase (EC 4.3.1.19). Genes: ilvA (HMPREF1171_03424, K1K4L6)
  L-threonine = 2-oxobutanoate + NH4(+) [RHEA:22108]

Sub-pathway: L-isoleucine from 2-oxobutanoate
Step 1 of 4: acetolactate synthase (EC 2.2.1.6). Genes: HMPREF1171_02659 (K1J7E9), HMPREF1171_03428 (K1JJK8), HMPREF1171_02658 (K1K717)
  2 pyruvate + H(+) = (2S)-2-acetolactate + CO2 [RHEA:25249]
Step 2 of 4: ketol-acid reductoisomerase (NADP(+)) (EC 1.1.1.86); ketol-acid reductoisomerase [NAD(P)(+)] (EC 1.1.1.383). Genes: ilvC (HMPREF1171_03657, K1K3C3)
  (2R)-2,3-dihydroxy-3-methylbutanoate + NADP(+) = (2S)-2-acetolactate + NADPH + H(+) [RHEA:22068]
  (2R,3R)-2,3-dihydroxy-3-methylpentanoate + NADP(+) = (S)-2-ethyl-2-hydroxy-3-oxobutanoate + NADPH + H(+) [RHEA:13493]
Step 3 of 4: dihydroxy-acid dehydratase (EC 4.2.1.9). Genes: ilvD (HMPREF1171_03425, K1J5C6)
  (2R,3R)-2,3-dihydroxy-3-methylpentanoate = (S)-3-methyl-2-oxopentanoate + H2O [RHEA:27694]
  (2R)-2,3-dihydroxy-3-methylbutanoate = 3-methyl-2-oxobutanoate + H2O [RHEA:24809]
Step 4 of 4: branched-chain-amino-acid transaminase (EC 2.6.1.42). Genes: ilvE (HMPREF1171_03426, K1J8N5)
  L-leucine + 2-oxoglutarate = 4-methyl-2-oxopentanoate + L-glutamate [RHEA:18321]
  L-isoleucine + 2-oxoglutarate = (S)-3-methyl-2-oxopentanoate + L-glutamate [RHEA:24801]
  L-valine + 2-oxoglutarate = 3-methyl-2-oxobutanoate + L-glutamate [RHEA:24813]
